Cell cycle organisation > mitosis and meiosis > meiotic recombination > meiotic double strand break initiation > meiotic topoisomerase-VI complex > accessory component MIDGET
Vaccinium macrocarpon, MapMan bin assignment (PLAZA 5.0)

Identifier: 13.3.5.2.1.3
Parent bin: Cell cycle organisation > mitosis and meiosis > meiotic recombination > meiotic double strand break initiation > meiotic topoisomerase-VI complex

Genes assigned to this bin (1):
- vmacro06474
